Organism: Halomonas korlensis. Proteins placed by automatic annotation (unreviewed entries).

Member: pyrroloquinoline-quinone synthase (EC 1.3.3.11). Genes: pqqC (SAMN04487955_11017, A0A1I7JDC3)
  6-(2-amino-2-carboxyethyl)-7,8-dioxo-1,2,3,4,7,8-hexahydroquinoline-2,4-dicarboxylate + 3 O2 = pyrroloquinoline quinone + 2 H2O2 + 2 H2O + H(+) [RHEA:10692]
Member: PqqA peptide cyclase (EC 1.21.98.4). Genes: pqqE (SAMN04487955_11019, A0A1I7JDA7)
  [PQQ precursor protein] + S-adenosyl-L-methionine = E-Y cross-linked-[PQQ precursor protein] + 5'-deoxyadenosine + L-methionine + H(+) [RHEA:56836]
Other members. Genes: pqqD (SAMN04487955_11018, A0A1I7JD82), pqqB (SAMN04487955_11016, A0A1I7JDA6)

Pathway: pyrroloquinoline quinone biosynthesis (cofactor biosynthesis) in Halomonas korlensis.
